Glycerol degradation via glycerol kinase pathway in Calypte anna

Class: Polyol metabolism. Proteins placed by automatic annotation (unreviewed entries).

Sub-pathway: sn-glycerol 3-phosphate from glycerol
Step 1 of 1: glycerol kinase (EC 2.7.1.30). Genes: N300_03930 (A0A091ICF0)
  glycerol + ATP = sn-glycerol 3-phosphate + ADP + H(+) [RHEA:21644]

Not placed at a step:
Other members. Genes: N300_01926 (A0A091HS69)
